Glycerolipid metabolism in Tupaia belangeri chinensis

Class: Lipid metabolism. Proteins placed by automatic annotation (unreviewed entries).

Member: diacylglycerol kinase (ATP) (EC 2.7.1.107). Genes: TREES_T100019104 (L8Y091)
  a 1,2-diacyl-sn-glycerol + ATP = a 1,2-diacyl-sn-glycero-3-phosphate + ADP + H(+) [RHEA:10272]
  1,2-di-(9Z-octadecenoyl)-sn-glycerol + ATP = 1,2-di-(9Z-octadecenoyl)-sn-glycero-3-phosphate + ADP + H(+) [RHEA:40327]
Member: diacylglycerol kinase (ATP) (EC 2.7.1.107). Genes: TREES_T100005117 (L9L225)
  a 1,2-diacyl-sn-glycerol + ATP = a 1,2-diacyl-sn-glycero-3-phosphate + ADP + H(+) [RHEA:10272]
  1,2-di-(9Z-octadecenoyl)-sn-glycerol + ATP = 1,2-di-(9Z-octadecenoyl)-sn-glycero-3-phosphate + ADP + H(+) [RHEA:40327]
  1-octadecanoyl-2-(5Z,8Z,11Z,14Z-eicosatetraenoyl)-sn-glycerol + ATP = 1-octadecanoyl-2-(5Z,8Z,11Z,14Z-eicosatetraenoyl)-sn-glycero-3-phosphate + ADP + H(+) [RHEA:40323]
Member: diacylglycerol kinase (ATP) (EC 2.7.1.107); alkylglycerol kinase (EC 2.7.1.93). Genes: TREES_T100007103 (L9L7S7)
  1,2-di-(9Z-octadecenoyl)-sn-glycerol + ATP = 1,2-di-(9Z-octadecenoyl)-sn-glycero-3-phosphate + ADP + H(+) [RHEA:40327]
  a 1,2-diacyl-sn-glycerol + ATP = a 1,2-diacyl-sn-glycero-3-phosphate + ADP + H(+) [RHEA:10272]
  1-octadecanoyl-2-(5Z,8Z,11Z,14Z-eicosatetraenoyl)-sn-glycerol + ATP = 1-octadecanoyl-2-(5Z,8Z,11Z,14Z-eicosatetraenoyl)-sn-glycero-3-phosphate + ADP + H(+) [RHEA:40323]
  a 1-O-alkyl-sn-glycerol + ATP = a 1-O-alkyl-sn-glycero-3-phosphate + ADP + H(+) [RHEA:16937]
  1-O-alkyl-2-acyl-sn-glycerol + ATP = 1-O-alkyl-2-acyl-sn-glycero-3-phosphate + ADP + H(+) [RHEA:44072]
  1-O-hexadecyl-2-acetyl-sn-glycerol + ATP = 1-O-hexadecyl-2-acetyl-sn-glycero-3-phosphate + ADP + H(+) [RHEA:41676]
  1-O-hexadecyl-sn-glycerol + ATP = 1-O-hexadecyl-sn-glycero-3-phosphate + ADP + H(+) [RHEA:41672]
Member: diacylglycerol kinase (ATP) (EC 2.7.1.107). Genes: TREES_T100015088 (L9KG32)
  1,2-di-(9Z-octadecenoyl)-sn-glycerol + ATP = 1,2-di-(9Z-octadecenoyl)-sn-glycero-3-phosphate + ADP + H(+) [RHEA:40327]
  a 1,2-diacyl-sn-glycerol + ATP = a 1,2-diacyl-sn-glycero-3-phosphate + ADP + H(+) [RHEA:10272]
  1-octadecanoyl-2-(5Z,8Z,11Z,14Z-eicosatetraenoyl)-sn-glycerol + ATP = 1-octadecanoyl-2-(5Z,8Z,11Z,14Z-eicosatetraenoyl)-sn-glycero-3-phosphate + ADP + H(+) [RHEA:40323]
  1-octadecanoyl-2-(9Z,12Z)-octadecadienoyl-sn-glycerol + ATP = 1-octadecanoyl-2-(9Z,12Z-octadecadienoyl)-sn-glycero-3-phosphate + ADP + H(+) [RHEA:40339]
  1,2-di-(5Z,8Z,11Z,14Z)-eicosatetraenoyl-sn-glycerol + ATP = 1,2-di-(5Z,8Z,11Z,14Z)-eicosatetraenoyl-sn-glycero-3-phosphate + ADP + H(+) [RHEA:40351]
  1-eicosanoyl-2-(5Z,8Z,11Z,14Z)-eicosatetraenoyl-sn-glycerol + ATP = 1-eicosanoyl-2-(5Z,8Z,11Z,14Z)-eicosatetraenoyl-sn-glycero-3-phosphate + ADP + H(+) [RHEA:40331]
  1-hexadecanoyl-2-(5Z,8Z,11Z,14Z-eicosatetraenoyl)-sn-glycerol + ATP = 1-hexadecanoyl-2-(5Z,8Z,11Z,14Z-eicosatetraenoyl)-sn-glycero-3-phosphate + ADP + H(+) [RHEA:40335]
  1,2-di-(9Z,12Z-octadecadienoyl)-sn-glycerol + ATP = 1,2-di-(9Z,12Z-octadecadienoyl)-sn-glycero-3-phosphate + ADP + H(+) [RHEA:40355]
Member: diacylglycerol kinase (ATP) (EC 2.7.1.107); alkylglycerol kinase (EC 2.7.1.93). Genes: TREES_T100014323 (L9JEV0)
  1,2-di-(9Z-octadecenoyl)-sn-glycerol + ATP = 1,2-di-(9Z-octadecenoyl)-sn-glycero-3-phosphate + ADP + H(+) [RHEA:40327]
  a 1,2-diacyl-sn-glycerol + ATP = a 1,2-diacyl-sn-glycero-3-phosphate + ADP + H(+) [RHEA:10272]
  1-octadecanoyl-2-(5Z,8Z,11Z,14Z-eicosatetraenoyl)-sn-glycerol + ATP = 1-octadecanoyl-2-(5Z,8Z,11Z,14Z-eicosatetraenoyl)-sn-glycero-3-phosphate + ADP + H(+) [RHEA:40323]
  1,2-didecanoyl-sn-glycerol + ATP = 1,2-didecanoyl-sn-glycero-3-phosphate + ADP + H(+) [RHEA:43428]
  a 1-O-alkyl-sn-glycerol + ATP = a 1-O-alkyl-sn-glycero-3-phosphate + ADP + H(+) [RHEA:16937]
  1-O-alkyl-2-acyl-sn-glycerol + ATP = 1-O-alkyl-2-acyl-sn-glycero-3-phosphate + ADP + H(+) [RHEA:44072]
  1-O-hexadecyl-2-acetyl-sn-glycerol + ATP = 1-O-hexadecyl-2-acetyl-sn-glycero-3-phosphate + ADP + H(+) [RHEA:41676]
  1-O-hexadecyl-sn-glycerol + ATP = 1-O-hexadecyl-sn-glycero-3-phosphate + ADP + H(+) [RHEA:41672]
  1-O-hexadecyl-2-(5Z,8Z,11Z,14Z-eicosatetraenoyl)-sn-glycerol + ATP = 1-O-hexadecyl-2-(5Z,8Z,11Z,14Z-eicosatetraenoyl)-sn-glycero-3-phosphate + ADP + H(+) [RHEA:40403]
  1-hexadecanoyl-2-(9Z-octadecenoyl)-sn-glycerol + ATP = 1-hexadecanoyl-2-(9Z-octadecenoyl)-sn-glycero-3-phosphate + ADP + H(+) [RHEA:43416]
  1-O-hexadecyl-2-(9Z-octadecenoyl)-sn-glycerol + ATP = 1-O-hexadecyl-2-(9Z-octadecenoyl)-sn-glycero-3-phosphate + ADP + H(+) [RHEA:40407]
  1-eicosanoyl-2-(5Z,8Z,11Z,14Z)-eicosatetraenoyl-sn-glycerol + ATP = 1-eicosanoyl-2-(5Z,8Z,11Z,14Z)-eicosatetraenoyl-sn-glycero-3-phosphate + ADP + H(+) [RHEA:40331]
  1,2-di-(5Z,8Z,11Z,14Z)-eicosatetraenoyl-sn-glycerol + ATP = 1,2-di-(5Z,8Z,11Z,14Z)-eicosatetraenoyl-sn-glycero-3-phosphate + ADP + H(+) [RHEA:40351]
  1-hexadecanoyl-2-(5Z,8Z,11Z,14Z-eicosatetraenoyl)-sn-glycerol + ATP = 1-hexadecanoyl-2-(5Z,8Z,11Z,14Z-eicosatetraenoyl)-sn-glycero-3-phosphate + ADP + H(+) [RHEA:40335]
  1-octadecanoyl-2-(4Z,7Z,10Z,13Z,16Z,19Z-docosahexaenoyl)-sn-glycerol + ATP = 1-octadecanoyl-2-(4Z,7Z,10Z,13Z,16Z,19Z-docosahexaenoyl)-sn-glycero-3-phosphate + ADP + H(+) [RHEA:40359]
  1-octadecanoyl-2-(9Z-octadecenoyl)-sn-glycerol + ATP = 1-octadecanoyl-2-(9Z-octadecenoyl)-sn-glycero-3-phosphate + ADP + H(+) [RHEA:43424]
  1,2-ditetradecanoyl-sn-glycerol + ATP = 1,2-ditetradecanoyl-sn-glycero-3-phosphate + ADP + H(+) [RHEA:43444]
  1-(9Z-octadecenoyl)-2-hexadecanoyl-sn-glycerol + ATP = 1-(9Z)-octadecenoyl-2-hexadecanoyl-sn-glycero-3-phosphate + ADP + H(+) [RHEA:43420]
Member: diacylglycerol kinase (ATP) (EC 2.7.1.107). Genes: TREES_T100022064 (L8XZH6)
  1,2-di-(9Z-octadecenoyl)-sn-glycerol + ATP = 1,2-di-(9Z-octadecenoyl)-sn-glycero-3-phosphate + ADP + H(+) [RHEA:40327]
  a 1,2-diacyl-sn-glycerol + ATP = a 1,2-diacyl-sn-glycero-3-phosphate + ADP + H(+) [RHEA:10272]
  1-octadecanoyl-2-(5Z,8Z,11Z,14Z-eicosatetraenoyl)-sn-glycerol + ATP = 1-octadecanoyl-2-(5Z,8Z,11Z,14Z-eicosatetraenoyl)-sn-glycero-3-phosphate + ADP + H(+) [RHEA:40323]
  1,2-didecanoyl-sn-glycerol + ATP = 1,2-didecanoyl-sn-glycero-3-phosphate + ADP + H(+) [RHEA:43428]
  1-octadecanoyl-2-(9Z,12Z)-octadecadienoyl-sn-glycerol + ATP = 1-octadecanoyl-2-(9Z,12Z-octadecadienoyl)-sn-glycero-3-phosphate + ADP + H(+) [RHEA:40339]
Member: diacylglycerol kinase (ATP) (EC 2.7.1.107); alkylglycerol kinase (EC 2.7.1.93). Genes: TREES_T100006936 (L8YAQ2)
  1,2-di-(9Z-octadecenoyl)-sn-glycerol + ATP = 1,2-di-(9Z-octadecenoyl)-sn-glycero-3-phosphate + ADP + H(+) [RHEA:40327]
  a 1,2-diacyl-sn-glycerol + ATP = a 1,2-diacyl-sn-glycero-3-phosphate + ADP + H(+) [RHEA:10272]
  1-octadecanoyl-2-(5Z,8Z,11Z,14Z-eicosatetraenoyl)-sn-glycerol + ATP = 1-octadecanoyl-2-(5Z,8Z,11Z,14Z-eicosatetraenoyl)-sn-glycero-3-phosphate + ADP + H(+) [RHEA:40323]
  1,2-didecanoyl-sn-glycerol + ATP = 1,2-didecanoyl-sn-glycero-3-phosphate + ADP + H(+) [RHEA:43428]
  1-O-hexadecyl-2-acetyl-sn-glycerol + ATP = 1-O-hexadecyl-2-acetyl-sn-glycero-3-phosphate + ADP + H(+) [RHEA:41676]
  a 1-O-alkyl-sn-glycerol + ATP = a 1-O-alkyl-sn-glycero-3-phosphate + ADP + H(+) [RHEA:16937]
  1-O-hexadecyl-sn-glycerol + ATP = 1-O-hexadecyl-sn-glycero-3-phosphate + ADP + H(+) [RHEA:41672]
  1-O-alkyl-2-acyl-sn-glycerol + ATP = 1-O-alkyl-2-acyl-sn-glycero-3-phosphate + ADP + H(+) [RHEA:44072]
  1-O-hexadecyl-2-(9Z-octadecenoyl)-sn-glycerol + ATP = 1-O-hexadecyl-2-(9Z-octadecenoyl)-sn-glycero-3-phosphate + ADP + H(+) [RHEA:40407]
  1-O-hexadecyl-2-(5Z,8Z,11Z,14Z-eicosatetraenoyl)-sn-glycerol + ATP = 1-O-hexadecyl-2-(5Z,8Z,11Z,14Z-eicosatetraenoyl)-sn-glycero-3-phosphate + ADP + H(+) [RHEA:40403]
  1-hexadecanoyl-2-(9Z-octadecenoyl)-sn-glycerol + ATP = 1-hexadecanoyl-2-(9Z-octadecenoyl)-sn-glycero-3-phosphate + ADP + H(+) [RHEA:43416]
  2-(9Z-octadecenoyl)-glycerol + ATP = 2-(9Z-octadecenoyl)-sn-glycero-3-phosphate + ADP + H(+) [RHEA:63328]
  1,2-dihexadecanoyl-sn-glycerol + ATP = 1,2-dihexadecanoyl-sn-glycero-3-phosphate + ADP + H(+) [RHEA:63324]
Other members. Genes: TREES_T100005175 (L9L5Z6)
